Organism: Modicisalibacter ilicicola DSM 19980. Proteins placed by automatic annotation (unreviewed entries).

Member: glutathione gamma-glutamate hydrolase (EC 3.4.19.13); gamma-glutamyltransferase (EC 2.3.2.2). Genes: SAMN02745148_01307 (A0A1M4X3R2)
  glutathione + H2O = L-cysteinylglycine + L-glutamate [RHEA:28807]
  an S-substituted glutathione + H2O = an S-substituted L-cysteinylglycine + L-glutamate [RHEA:59468]
  an N-terminal (5-L-glutamyl)-[peptide] + an alpha-amino acid = 5-L-glutamyl amino acid + an N-terminal L-alpha-aminoacyl-[peptide] [RHEA:23904]

Pathway: glutathione metabolism (sulfur metabolism) in Modicisalibacter ilicicola DSM 19980.
